Lysine degradation - Gymnodinialimonas ceratoperidinii
KEGG pathway gce00310
Organism: Gymnodinialimonas ceratoperidinii (Prokaryotes > Bacteria > Alphaproteobacteria > Gymnodinialimonas)
Genes are placed on KEGG's reference pathway by orthology. The organism may not use every step.
Class: Metabolism > Amino acid metabolism

Reactions:
5-Oxopentanoate <=> Glutarate. 5-Oxopentanoate + NAD+ + H2O <=> Glutarate + NADH + H+ (R02401, EC 1.2.1.20). Catalysed by succinate-semialdehyde dehydrogenase / glutarate-semialdehyde dehydrogenase: KYE46_03970, KYE46_13535.
Glutaryl-CoA => Crotonoyl-CoA. Glutaryl-CoA + Electron-transferring flavoprotein <=> Crotonoyl-CoA + Reduced electron-transferring flavoprotein + CO2 (R02488, EC 1.3.8.6). Catalysed by glutaryl-CoA dehydrogenase: KYE46_05230, KYE46_09505.
Crotonoyl-CoA => (S)-3-Hydroxybutanoyl-CoA. (S)-3-Hydroxybutanoyl-CoA <=> Crotonoyl-CoA + H2O (R03026, EC 4.2.1.17). Catalysed by 3-hydroxyacyl-CoA dehydrogenase / enoyl-CoA hydratase / 3-hydroxybutyryl-CoA epimerase: KYE46_07520.
(S)-3-Hydroxybutanoyl-CoA <=> Acetoacetyl-CoA. (S)-3-Hydroxybutanoyl-CoA + NAD+ <=> Acetoacetyl-CoA + NADH + H+ (R01975, EC 1.1.1.35). Catalysed by 3-hydroxyacyl-CoA dehydrogenase / enoyl-CoA hydratase / 3-hydroxybutyryl-CoA epimerase: KYE46_07520.
Acetoacetyl-CoA => Acetyl-CoA. 2 Acetyl-CoA <=> CoA + Acetoacetyl-CoA (R00238, EC 2.3.1.9). Catalysed by acetyl-CoA C-acetyltransferase: KYE46_00285, KYE46_02005, KYE46_02655, KYE46_07525.
Delta1-Piperideine-2-carboxylate => L-Pipecolate. L-Pipecolate + NADP+ <=> Delta1-Piperideine-2-carboxylate + NADPH + H+ (R02203, EC 1.5.1.21). Catalysed by delta1-piperideine-2-carboxylate reductase: KYE46_16020.
[Dihydrolipoyllysine-residue succinyltransferase] S-glutaryldihydrolipoyllysine => Glutaryl-CoA. Glutaryl-CoA + Enzyme N6-(dihydrolipoyl)lysine <=> CoA + [Dihydrolipoyllysine-residue succinyltransferase] S-glutaryldihydrolipoyllysine (R02571, EC 2.3.1.61). Catalysed by 2-oxoglutarate dehydrogenase E2 component (dihydrolipoamide succinyltransferase): odhB (KYE46_04280).
Enzyme N6-(dihydrolipoyl)lysine => Enzyme N6-(lipoyl)lysine. Enzyme N6-(dihydrolipoyl)lysine + NAD+ <=> Enzyme N6-(lipoyl)lysine + NADH + H+ (R07618, EC 1.8.1.4). Catalysed by dihydrolipoyl dehydrogenase: lpdA (KYE46_04305), lpdA (KYE46_11390).
L-Lysine => N6-(L-1,3-Dicarboxypropyl)-L-lysine. N6-(L-1,3-Dicarboxypropyl)-L-lysine + NAD+ + H2O <=> L-Lysine + 2-Oxoglutarate + NADH + H+ (R00715, EC 1.5.1.7). Catalysed by saccharopine dehydrogenase (NAD+, L-lysine forming): KYE46_02815.
D-Lysine <=> 6-Amino-2-oxohexanoate. D-Lysine + 2-Oxo acid <=> 6-Amino-2-oxohexanoate + D-Amino acid (R02851, EC 2.6.1.21). Catalysed by D-alanine transaminase: KYE46_02450.
4-Trimethylammoniobutanal => 4-Trimethylammoniobutanoate. 4-Trimethylammoniobutanal + NAD+ + H2O <=> 4-Trimethylammoniobutanoate + NADH + H+ (R03283, EC 1.2.1.3). Catalysed by aldehyde dehydrogenase (NAD+): KYE46_02785, KYE46_16565, KYE46_16615.

Compounds on the reference map, across all species:
Acetyl-CoA; 2-Oxoglutarate; Glycine; Succinate; L-Lysine; Thiamin diphosphate; Butanoyl-CoA; Acetoacetate; 2-Oxoadipate; Acetoacetyl-CoA; L-Pipecolate; 5-Aminopentanoate; N6-(L-1,3-Dicarboxypropyl)-L-lysine; (S)-2,3,4,5-Tetrahydropyridine-2-carboxylate; Carnitine; Glutarate; Glutaryl-CoA; D-Lysine; Crotonoyl-CoA; L-2-Aminoadipate; 5-Aminopentanamide; (R)-2-Hydroxyglutarate; (3S)-3,6-Diaminohexanoate; (S)-3-Hydroxybutanoyl-CoA; 4-Trimethylammoniobutanal; 4-Trimethylammoniobutanoate; (3S,5S)-3,5-Diaminohexanoate; Procollagen 5-hydroxy-L-lysine; (3S)-3-Hydroxy-N6,N6,N6-trimethyl-L-lysine; Cadaverine; Protein lysine; N6-Acetyl-L-lysine; 5-Acetamidopentanoate; (S)-2-Hydroxyglutarate; 6-Amino-2-oxohexanoate; 5-Oxopentanoate; 5-Phosphooxy-L-lysine; (S)-5-Amino-3-oxohexanoic acid; N6,N6,N6-Trimethyl-L-lysine; D-Lysopine; L-2-Aminoadipate 6-semialdehyde; Delta1-Piperideine-2-carboxylate; 5-(D-Galactosyloxy)-L-lysine-procollagen; (2R,5S)-2,5-Diaminohexanoate; L-3-Aminobutyryl-CoA; Protein N6-methyl-L-lysine; Protein N6,N6-dimethyl-L-lysine; Protein N6,N6,N6-trimethyl-L-lysine; 6-Acetamido-2-oxohexanoate; 2-Amino-5-oxohexanoate; [Dihydrolipoyllysine-residue succinyltransferase] S-glutaryldihydrolipoyllysine; 5-Aminopentanal; Enzyme N6-(lipoyl)lysine; Enzyme N6-(dihydrolipoyl)lysine; L-Hydroxylysine; 4-Carboxy-1-hydroxybutyryl-ThPP

Related pathways:
Citrate cycle (TCA cycle); Lysine biosynthesis; Biotin metabolism
